A KEGG organism pathway
Organism: Verminephrobacter eiseniae (Prokaryotes > Bacteria > Betaproteobacteria > Verminephrobacter)
The steps and any description are KEGG's general ones. This genome's genes are matched to them by orthology.

Reactions
  Succinate + Quinone => Fumarate + Hydroquinone. Quinone + Succinate <=> Hydroquinone + Fumarate (R02164, EC 1.3.5.1). Catalysed by succinate dehydrogenase flavoprotein subunit: Veis_4352; succinate dehydrogenase iron-sulfur subunit: Veis_4351; succinate dehydrogenase cytochrome b subunit: Veis_4354; succinate dehydrogenase membrane anchor subunit: Veis_4353; succinate dehydrogenase flavoprotein subunit: Veis_2512; succinate dehydrogenase iron-sulfur subunit: Veis_2515; succinate dehydrogenase subunit C: Veis_2514; succinate dehydrogenase subunit D: Veis_2513.
  Ubiquinone + NADH + H+ => Ubiquinol + NAD+. Ubiquinone + NADH + H+ + 4 H+ <=> Ubiquinol + NAD+ + 4 H+ (R11945, EC 7.1.1.2). Catalysed by NADH-quinone oxidoreductase subunit A: Veis_2813; NADH-quinone oxidoreductase subunit B: Veis_2812; NADH-quinone oxidoreductase subunit C: Veis_2811; NADH-quinone oxidoreductase subunit D: Veis_2810; NADH-quinone oxidoreductase subunit E: Veis_2809; NADH-quinone oxidoreductase subunit F: Veis_2808; NADH-quinone oxidoreductase subunit G: Veis_2807; NADH-quinone oxidoreductase subunit H: Veis_2806; NADH-quinone oxidoreductase subunit I: Veis_2805; NADH-quinone oxidoreductase subunit J: Veis_2804; NADH-quinone oxidoreductase subunit K: Veis_2803; NADH-quinone oxidoreductase subunit L: Veis_2802; NADH-quinone oxidoreductase subunit M: Veis_2801; NADH-quinone oxidoreductase subunit N: Veis_2800.

Other genes on the map
  Veis_3935: ubiquinol-cytochrome c reductase, iron-sulfur subunit [K00411; EC 7.1.1.8]
  Veis_3934: Cytochrome b/b6, N-terminal domain [K00412]
  Veis_3933: cytochrome c1 [K00413]
  Veis_1388: protoheme IX farnesyltransferase [K02257; EC 2.5.1.141]
  Veis_1383: cytochrome c oxidase, subunit III [K02276; EC 7.1.1.9]
  Veis_1381: Cytochrome-c oxidase [K02274; EC 7.1.1.9]
  Veis_1380: cytochrome c oxidase, subunit II [K02275; EC 7.1.1.9]
  Veis_1382: cytochrome c oxidase assembly protein CtaG/Cox11 [K02258]
  Veis_1387: cytochrome oxidase assembly [K02259; EC 1.17.99.9]
  Veis_1170: cytochrome c oxidase, cbb3-type, subunit I [K00404; EC 7.1.1.9]
  Veis_1169: cytochrome c oxidase, cbb3-type, subunit II [K00405]
  Veis_1168: Cbb3-type cytochrome oxidase component [K00407]
  Veis_1167: cytochrome c oxidase, cbb3-type, subunit III [K00406]
  Veis_1601: sulfite dehydrogenase (cytochrome) subunit SorB [K08738]
  Veis_3220: cytochrome c, class I [K08738]
  Veis_0478: ATP synthase F1, alpha subunit [K02111; EC 7.1.2.2, 7.2.2.1]
  Veis_0480: ATP synthase F1, beta subunit [K02112; EC 7.1.2.2, 7.2.2.1]
  Veis_0479: ATP synthase F1, gamma subunit [K02115]
  Veis_0477: ATP synthase F1, delta subunit [K02113]
  Veis_0481: ATP synthase F1, epsilon subunit [K02114]
  Veis_0474: ATP synthase F0, A subunit [K02108]
  Veis_0476: ATP synthase F0, B subunit [K02109]
  Veis_0475: ATP synthase F0, C subunit [K02110]
  Veis_3002: Inorganic diphosphatase [K01507; EC 3.6.1.1]
  Veis_1296: Polyphosphate kinase [K00937; EC 2.7.4.1]
  Veis_1774: protein of unknown function DUF344 [K22468; EC 2.7.4.34]

Name of this pathway: Oxidative phosphorylation - Verminephrobacter eiseniae
KEGG pathway vei00190
Class: Metabolism > Energy metabolism

Modules complete in this genome
  Fumarate reductase, prokaryotes (M00150)
  Cytochrome c oxidase, cbb3-type (M00156)
  NADH:quinone oxidoreductase, prokaryotes (M00144)
  Succinate dehydrogenase, prokaryotes (M00149)
  Cytochrome bc1 complex respiratory unit (M00151)
  Cytochrome c oxidase, prokaryotes (M00155)
  F-type ATPase, prokaryotes and chloroplasts (M00157)
